Organism: Paragemmobacter straminiformis. Proteins placed by automatic annotation (unreviewed entries).

Sub-pathway: L-serine from 3-phospho-D-glycerate
Step 1 of 3: phosphoglycerate dehydrogenase (EC 1.1.1.95). Genes: H7F16_04850 (A0A842I6X2)
  (2R)-3-phosphoglycerate + NAD(+) = 3-phosphooxypyruvate + NADH + H(+) [RHEA:12641]
Step 2 of 3: phosphoserine transaminase (EC 2.6.1.52). Genes: H7F16_04845 (A0A842I5X6)
  O-phospho-L-serine + 2-oxoglutarate = 3-phosphooxypyruvate + L-glutamate [RHEA:14329]
Step 3 of 3: phosphoserine phosphatase (EC 3.1.3.3). Genes: serB (H7F16_04840, A0A842I3U5)
  O-phospho-D-serine + H2O = D-serine + phosphate [RHEA:24873]
  O-phospho-L-serine + H2O = L-serine + phosphate [RHEA:21208]

Pathway: L-serine biosynthesis (amino-acid biosynthesis) in Paragemmobacter straminiformis.
